TRNA-queuosine biosynthesis in Thalassospira mesophila

Class: tRNA modification. Proteins placed by automatic annotation (unreviewed entries).

Member: preQ1 synthase (EC 1.7.1.13). Genes: queF (TMES_11100, A0A1Y2L1Q8)
  7-aminomethyl-7-carbaguanine + 2 NADP(+) = 7-cyano-7-carbaguanine + 2 NADPH + 3 H(+) [RHEA:13409]
Member: tRNA-guanosine(34) preQ1 transglycosylase (EC 2.4.2.29). Genes: tgt (TMES_11105, A0A1Y2L2H5)
  7-aminomethyl-7-carbaguanine + guanosine(34) in tRNA = 7-aminomethyl-7-carbaguanosine(34) in tRNA + guanine [RHEA:24104]
Member: S-adenosylmethionine:tRNA ribosyltransferase-isomerase (EC 2.4.99.17). Genes: queA (TMES_11110, A0A1Y2L0L9)
  7-aminomethyl-7-carbaguanosine(34) in tRNA + S-adenosyl-L-methionine = epoxyqueuosine(34) in tRNA + adenine + L-methionine + 2 H(+) [RHEA:32155]
